DUMP biosynthesis in Dromas ardeola

Class: Pyrimidine metabolism. Proteins placed by automatic annotation (unreviewed entries).

Sub-pathway: dUMP from dCTP (dUTP route)
Step 2 of 2: dUTP diphosphatase (EC 3.6.1.23). Genes: Dut (DROARD_R07809, A0A7K5XYG2)
  dUTP + H2O = dUMP + diphosphate + H(+) [RHEA:10248]
